# Protein biosynthesis > ribosome biogenesis > small ribosomal subunit (SSU) > SSU proteome > component RPS12

Organism: Beta vulgaris
Source: MapMan bin assignment (PLAZA 5.0)

Genes assigned to this bin (1):
- EL10Ac9g22215

Identifier: 17.1.3.1.13
Parent bin: Protein biosynthesis > ribosome biogenesis > small ribosomal subunit (SSU) > SSU proteome
